AGORA2 Lachnospiraceae nov ERR2230148: Vitamin B6 metabolism
Organism: Lachnospiraceae nov ERR2230148
10 reactions and 7 genes.
Reactions are grouped by the subsystem they have in other AGORA2 strains.

reaction | equation | compartment | EC | gene rule | PMID
E4PD: Erythrose 4-phosphate dehydrogenase | D-Erythrose 4-phosphate + Water + Nicotinamide adenine dinucleotide <-> 4-Phospho-D-erythronate + 2 proton + Nicotinamide adenine dinucleotide - reduced | cytoplasm | 1.2.1.72 | ERR2230148.contigs.RAST.CDS.3280 | -
PLPS: Pyridoxine biosynthesis glutamine amidotransferase | Glyceraldehyde 3-phosphate + L-glutamine + D-ribulose 5-phosphate(2-) -> L-glutamate + 3 Water + proton + hydrogenphosphate + Pyridoxal 5-phosphate | cytoplasm | 2.4.2.- | ERR2230148.contigs.RAST.CDS.537 or ERR2230148.contigs.RAST.CDS.538 | -
OHPBAT: O-Phospho-4-hydroxy-L-threonine:2-oxoglutarate aminotransferase | L-glutamate + 2-Oxo-3-hydroxy-4-phosphobutanoate <-> 2-Oxoglutarate + O-Phospho-4-hydroxy-L-threonine | cytoplasm | 2.6.1.52 | ERR2230148.contigs.RAST.CDS.789 | -
4HTHRS: 4-Hydroxy-L-threonine synthase | Water + O-Phospho-4-hydroxy-L-threonine -> 4-Hydroxy-L-threonine + hydrogenphosphate | cytoplasm | 4.2.3.1 | ERR2230148.contigs.RAST.CDS.2427 | -
PYDAMK: Pyridoxamine Kinase | ATP + Pyridoxamine -> ADP + proton + Pyridoxamine 5-phosphate | cytoplasm | 2.7.1.35 | ERR2230148.contigs.RAST.CDS.2786 | -
PYAM5POr: Pyridoxamine 5-Phosphate Oxidase | Water + O2 + Pyridoxamine 5-phosphate -> Hydrogen peroxide + Ammonium + Pyridoxal 5-phosphate | cytoplasm | 1.4.3.5 | ERR2230148.contigs.RAST.CDS.2324 | -
PYDXK: Pyridoxal Kinase | ATP + Pyridoxal -> ADP + proton + Pyridoxal 5-phosphate | cytoplasm | 2.7.1.35 | ERR2230148.contigs.RAST.CDS.2786 | -
PYDXNK: Pyridoxine Kinase | ATP + Pyridoxine -> ADP + proton + Pyridoxine 5-phosphate | cytoplasm | 2.7.1.35 | ERR2230148.contigs.RAST.CDS.2786 | -
PDX5PO: Pyridoxine 5-Phosphate Oxidase | O2 + Pyridoxine 5-phosphate -> Hydrogen peroxide + Pyridoxal 5-phosphate | cytoplasm | 1.4.3.5 | ERR2230148.contigs.RAST.CDS.2324 | -
PDX5PO2: pyridoxine 5-phosphate oxidase (anaerboic | Nicotinamide adenine dinucleotide + Pyridoxine 5-phosphate -> proton + Nicotinamide adenine dinucleotide - reduced + Pyridoxal 5-phosphate | cytoplasm | 1.4.3.5 | - | -